Organism: Citrus clementina
Source: PlantRegMap
Method: promoter scan with the factor's binding motif, no further support

Genes with the motif in their promoter (364):
Ciclev10000119m.g, Ciclev10000131m.g, Ciclev10000138m.g, Ciclev10000180m.g, Ciclev10000310m.g, Ciclev10000596m.g, Ciclev10000789m.g, Ciclev10000816m.g, Ciclev10001014m.g, Ciclev10001232m.g, Ciclev10001384m.g, Ciclev10001491m.g, Ciclev10001701m.g, Ciclev10001704m.g, Ciclev10001787m.g, Ciclev10001879m.g, Ciclev10002020m.g, Ciclev10002066m.g, Ciclev10002181m.g, Ciclev10002288m.g, Ciclev10002478m.g, Ciclev10002610m.g, Ciclev10002722m.g, Ciclev10002827m.g, Ciclev10003091m.g,
Ciclev10003115m.g, Ciclev10003150m.g, Ciclev10003174m.g, Ciclev10003354m.g, Ciclev10003526m.g, Ciclev10003555m.g, Ciclev10003583m.g, Ciclev10003772m.g, Ciclev10003815m.g, Ciclev10003881m.g, Ciclev10003962m.g, Ciclev10003967m.g, Ciclev10004064m.g, Ciclev10004078m.g, Ciclev10004088m.g, Ciclev10004114m.g, Ciclev10004125m.g, Ciclev10004157m.g, Ciclev10004292m.g, Ciclev10004329m.g, Ciclev10004396m.g, Ciclev10004399m.g, Ciclev10004423m.g, Ciclev10004467m.g, Ciclev10004649m.g,
Ciclev10004806m.g, Ciclev10004882m.g, Ciclev10004887m.g, Ciclev10004901m.g, Ciclev10004931m.g, Ciclev10004979m.g, Ciclev10005017m.g, Ciclev10005058m.g, Ciclev10005103m.g, Ciclev10005289m.g, Ciclev10005318m.g, Ciclev10005352m.g, Ciclev10005395m.g, Ciclev10005529m.g, Ciclev10005661m.g, Ciclev10005712m.g, Ciclev10006007m.g, Ciclev10006202m.g, Ciclev10006247m.g, Ciclev10006317m.g, Ciclev10006321m.g, Ciclev10006328m.g, Ciclev10006404m.g, Ciclev10006450m.g, Ciclev10006468m.g,
Ciclev10006511m.g, Ciclev10006539m.g, Ciclev10006719m.g, Ciclev10006734m.g, Ciclev10006752m.g, Ciclev10006755m.g, Ciclev10006783m.g, Ciclev10006828m.g, Ciclev10006859m.g, Ciclev10006939m.g, Ciclev10007122m.g, Ciclev10007366m.g, Ciclev10007399m.g, Ciclev10007523m.g, Ciclev10007613m.g, Ciclev10007720m.g, Ciclev10007912m.g, Ciclev10007999m.g, Ciclev10008188m.g, Ciclev10008229m.g, Ciclev10008240m.g, Ciclev10008306m.g, Ciclev10008365m.g, Ciclev10008568m.g, Ciclev10008593m.g,
Ciclev10008612m.g, Ciclev10008908m.g, Ciclev10009037m.g, Ciclev10009252m.g, Ciclev10009301m.g, Ciclev10009544m.g, Ciclev10009603m.g, Ciclev10009669m.g, Ciclev10009783m.g, Ciclev10009854m.g, Ciclev10010065m.g, Ciclev10010200m.g, Ciclev10010237m.g, Ciclev10010306m.g, Ciclev10010386m.g, Ciclev10010485m.g, Ciclev10010494m.g, Ciclev10010538m.g, Ciclev10010611m.g, Ciclev10010624m.g, Ciclev10010761m.g, Ciclev10010779m.g, Ciclev10010830m.g, Ciclev10010985m.g, Ciclev10011269m.g,
Ciclev10011290m.g, Ciclev10011300m.g, Ciclev10011553m.g, Ciclev10011763m.g, Ciclev10011867m.g, Ciclev10012026m.g, Ciclev10012101m.g, Ciclev10012232m.g, Ciclev10012281m.g, Ciclev10012489m.g, Ciclev10012490m.g, Ciclev10012505m.g, Ciclev10012659m.g, Ciclev10012705m.g, Ciclev10012726m.g, Ciclev10012771m.g, Ciclev10012906m.g, Ciclev10012937m.g, Ciclev10013142m.g, Ciclev10013326m.g, Ciclev10013363m.g, Ciclev10013384m.g, Ciclev10013488m.g, Ciclev10013667m.g, Ciclev10013700m.g,
Ciclev10013731m.g, Ciclev10013741m.g, Ciclev10013779m.g, Ciclev10013796m.g, Ciclev10013882m.g, Ciclev10014057m.g, Ciclev10014111m.g, Ciclev10014120m.g, Ciclev10014161m.g, Ciclev10014357m.g, Ciclev10014442m.g, Ciclev10014467m.g, Ciclev10014490m.g, Ciclev10014520m.g, Ciclev10014738m.g, Ciclev10014823m.g, Ciclev10014891m.g, Ciclev10014925m.g, Ciclev10015024m.g, Ciclev10015036m.g, Ciclev10015398m.g, Ciclev10016177m.g, Ciclev10016596m.g, Ciclev10016804m.g, Ciclev10016805m.g,
Ciclev10016837m.g, Ciclev10016858m.g, Ciclev10016869m.g, Ciclev10016954m.g, Ciclev10017125m.g, Ciclev10017151m.g, Ciclev10017175m.g, Ciclev10017248m.g, Ciclev10017299m.g, Ciclev10017333m.g, Ciclev10017409m.g, Ciclev10017433m.g, Ciclev10017507m.g, Ciclev10017634m.g, Ciclev10017635m.g, Ciclev10017747m.g, Ciclev10017760m.g, Ciclev10017777m.g, Ciclev10017780m.g, Ciclev10017825m.g, Ciclev10017828m.g, Ciclev10017887m.g, Ciclev10017977m.g, Ciclev10018001m.g, Ciclev10018058m.g,
Ciclev10018082m.g, Ciclev10018139m.g, Ciclev10018193m.g, Ciclev10018229m.g, Ciclev10018232m.g, Ciclev10018260m.g, Ciclev10018282m.g, Ciclev10018299m.g, Ciclev10018670m.g, Ciclev10018672m.g, Ciclev10018702m.g, Ciclev10018827m.g, Ciclev10018877m.g, Ciclev10018948m.g, Ciclev10019052m.g, Ciclev10019256m.g, Ciclev10019327m.g, Ciclev10019477m.g, Ciclev10019562m.g, Ciclev10019630m.g, Ciclev10019636m.g, Ciclev10019880m.g, Ciclev10020545m.g, Ciclev10020547m.g, Ciclev10020798m.g,
Ciclev10020947m.g, Ciclev10020951m.g, Ciclev10020958m.g, Ciclev10021006m.g, Ciclev10021136m.g, Ciclev10021192m.g, Ciclev10021271m.g, Ciclev10021730m.g, Ciclev10021764m.g, Ciclev10021823m.g, Ciclev10021889m.g, Ciclev10021910m.g, Ciclev10021976m.g, Ciclev10022306m.g, Ciclev10022379m.g, Ciclev10022428m.g, Ciclev10022492m.g, Ciclev10022842m.g, Ciclev10022875m.g, Ciclev10022953m.g, Ciclev10023081m.g, Ciclev10023149m.g, Ciclev10023166m.g, Ciclev10023197m.g, Ciclev10023378m.g,
Ciclev10023404m.g, Ciclev10023699m.g, Ciclev10023704m.g, Ciclev10023705m.g, Ciclev10023710m.g, Ciclev10023804m.g, Ciclev10023845m.g, Ciclev10023996m.g, Ciclev10024085m.g, Ciclev10024392m.g, Ciclev10024491m.g, Ciclev10024613m.g, Ciclev10024636m.g, Ciclev10024690m.g, Ciclev10024817m.g, Ciclev10024863m.g, Ciclev10024978m.g, Ciclev10025157m.g, Ciclev10025234m.g, Ciclev10025601m.g, Ciclev10025682m.g, Ciclev10025849m.g, Ciclev10025863m.g, Ciclev10026072m.g, Ciclev10026112m.g,
Ciclev10026414m.g, Ciclev10026467m.g, Ciclev10026574m.g, Ciclev10026671m.g, Ciclev10026900m.g, Ciclev10026917m.g, Ciclev10027060m.g, Ciclev10027100m.g, Ciclev10027167m.g, Ciclev10027176m.g, Ciclev10027523m.g, Ciclev10027589m.g, Ciclev10027646m.g, Ciclev10027821m.g, Ciclev10027912m.g, Ciclev10027913m.g, Ciclev10027932m.g, Ciclev10028015m.g, Ciclev10028081m.g, Ciclev10028229m.g, Ciclev10028252m.g, Ciclev10028350m.g, Ciclev10028400m.g, Ciclev10028444m.g, Ciclev10028457m.g,
Ciclev10028493m.g, Ciclev10028615m.g, Ciclev10028715m.g, Ciclev10028738m.g, Ciclev10028906m.g, Ciclev10028956m.g, Ciclev10029192m.g, Ciclev10029213m.g, Ciclev10029225m.g, Ciclev10029256m.g, Ciclev10029274m.g, Ciclev10029398m.g, Ciclev10029477m.g, Ciclev10029501m.g, Ciclev10029527m.g, Ciclev10029745m.g, Ciclev10029795m.g, Ciclev10029809m.g, Ciclev10029834m.g, Ciclev10029879m.g, Ciclev10029886m.g, Ciclev10029936m.g, Ciclev10029973m.g, Ciclev10030098m.g, Ciclev10030120m.g,
Ciclev10030133m.g, Ciclev10030205m.g, Ciclev10030325m.g, Ciclev10030346m.g, Ciclev10030349m.g, Ciclev10030492m.g, Ciclev10030771m.g, Ciclev10030984m.g, Ciclev10031145m.g, Ciclev10031521m.g, Ciclev10031651m.g, Ciclev10031983m.g, Ciclev10032012m.g, Ciclev10032067m.g, Ciclev10032324m.g, Ciclev10032343m.g, Ciclev10032559m.g, Ciclev10032688m.g, Ciclev10032763m.g, Ciclev10032816m.g, Ciclev10032838m.g, Ciclev10032937m.g, Ciclev10033161m.g, Ciclev10033220m.g, Ciclev10033247m.g,
Ciclev10033354m.g, Ciclev10033591m.g, Ciclev10033618m.g, Ciclev10033651m.g, Ciclev10033668m.g, Ciclev10033693m.g, Ciclev10033723m.g, Ciclev10033750m.g, Ciclev10033820m.g, Ciclev10033850m.g, Ciclev10033941m.g, Ciclev10033952m.g, Ciclev10033953m.g, Ciclev10034009m.g

Regulon: Ciclev10024891m.g targets
